Ubiquinone biosynthesis in Dictyocaulus viviparus

Class: Cofactor biosynthesis. Proteins placed by automatic annotation (unreviewed entries).

Member: 2-methoxy-6-polyprenyl-1,4-benzoquinol methylase (EC 2.1.1.201). Genes: DICVIV_01290 (A0A0D8Y6T8)
  a 2-methoxy-6-(all-trans-polyprenyl)benzene-1,4-diol + S-adenosyl-L-methionine = a 5-methoxy-2-methyl-3-(all-trans-polyprenyl)benzene-1,4-diol + S-adenosyl-L-homocysteine + H(+) [RHEA:28286]
Member: 4-hydroxy-3-methoxy-5-polyprenylbenzoate decarboxylase (EC 4.1.1.130). Genes: DICVIV_01364 (A0A0D8Y862)
  a 4-hydroxy-3-methoxy-5-(all-trans-polyprenyl)benzoate + H(+) = a 2-methoxy-6-(all-trans-polyprenyl)phenol + CO2 [RHEA:81179]
Member: 2-methoxy-6-polyprenylphenol 4-hydroxylase (EC 1.14.15.46); 4-hydroxy-3-polyprenylbenzoate 5-hydroxylase (EC 1.14.15.45). Genes: DICVIV_00334 (A0A0D8YFH5)
  a 2-methoxy-6-(all-trans-polyprenyl)phenol + 2 reduced [2Fe-2S]-[ferredoxin] + O2 + 2 H(+) = a 2-methoxy-6-(all-trans-polyprenyl)benzene-1,4-diol + 2 oxidized [2Fe-2S]-[ferredoxin] + H2O [RHEA:81183]
  a 4-hydroxy-3-(all-trans-polyprenyl)benzoate + 2 reduced [2Fe-2S]-[ferredoxin] + O2 + 2 H(+) = a 3,4-dihydroxy-5-(all-trans-polyprenyl)benzoate + 2 oxidized [2Fe-2S]-[ferredoxin] + H2O [RHEA:81195]
